Organism: Canis lupus familiaris

Receptors in cell-cell communication lists:
1. CADM1: listed by ConnectomeDB2025; inferred from the human pair; PMID 22703826
2. CADM3: listed by ConnectomeDB2025; inferred from the human pair; PMID 15741237
3. NECTIN1: listed by ConnectomeDB2025; inferred from the human pair; PMID 11544254, 12011057

Ligand: NECTIN3